A KEGG organism pathway
Organism: Candidatus Electrothrix communis (Prokaryotes > Bacteria > Thermodesulfobacteriota > Electrothrix)
The steps and any description are KEGG's general ones. This genome's genes are matched to them by orthology.

## Reaction sequence 1 (genes listed for only part of it)
1. 3-Phospho-D-glycerate => 3-Phosphonooxypyruvate. 3-Phospho-D-glycerate + NAD+ <=> 3-Phosphonooxypyruvate + NADH + H+ (R01513, EC 1.1.1.95). Catalysed by D-3-phosphoglycerate dehydrogenase / 2-oxoglutarate reductase: QTN59_02225, serA (QTN59_06740).
2. 3-Phosphonooxypyruvate => O-Phospho-L-serine. O-Phospho-L-serine + 2-Oxoglutarate <=> 3-Phosphonooxypyruvate + L-Glutamate (R04173, EC 2.6.1.52). Catalysed by phosphoserine aminotransferase: serC (QTN59_03565).
3. O-Phospho-L-serine => L-Serine. Reaction R00582. No gene is listed for this step.

## Reaction sequence 2 (genes listed for only part of it)
1. Formaldehyde => Glycerone. Reaction R01440. No gene is listed for this step.
2. Glycerone => Glycerone phosphate. Reaction R01011. No gene is listed for this step.
3. Glycerone phosphate <=> D-Fructose 1,6-bisphosphate. D-Fructose 1,6-bisphosphate <=> Glycerone phosphate + D-Glyceraldehyde 3-phosphate (R01068, EC 4.1.2.13). Catalysed by fructose-bisphosphate aldolase, class II: QTN59_06705.
4. D-Fructose 1,6-bisphosphate => D-Fructose 6-phosphate. D-Fructose 1,6-bisphosphate + H2O <=> D-Fructose 6-phosphate + Orthophosphate (R00762, EC 3.1.3.11). Catalysed by fructose-1,6-bisphosphatase I: fbp (QTN59_09685).

## Further reactions
Glycine => L-Serine. 5,10-Methylenetetrahydrofolate + Glycine + H2O <=> Tetrahydrofolate + L-Serine (R00945, EC 2.1.2.1). Catalysed by glycine hydroxymethyltransferase: glyA (QTN59_14175).
Phosphoenolpyruvate => Oxaloacetate. Orthophosphate + Oxaloacetate <=> H2O + Phosphoenolpyruvate + CO2 (R00345, EC 4.1.1.31). Catalysed by phosphoenolpyruvate carboxylase: ppcA (QTN59_08390).
Oxaloacetate => (S)-Malate. (S)-Malate + NAD+ <=> Oxaloacetate + NADH + H+ (R00342, EC 1.1.1.37). Catalysed by malate dehydrogenase: mdh (QTN59_10500).
CO2 => Formylmethanofuran. Formylmethanofuran + 2 Oxidized ferredoxin + H2O <=> Methanofuran + 2 Reduced ferredoxin + CO2 + 2 H+ (R03015, EC 1.2.7.12). Catalysed by formylmethanofuran dehydrogenase subunit E: QTN59_08730, QTN59_16260.
Coenzyme M 7-mercaptoheptanoylthreonine-phosphate heterodisulfide => Coenzyme B + Coenzyme M. Coenzyme B + Coenzyme M + 2 Oxidized ferredoxin <=> Coenzyme M 7-mercaptoheptanoylthreonine-phosphate heterodisulfide + 2 Reduced ferredoxin + 2 H+ (R11931, EC 1.8.7.3). Catalysed by heterodisulfide reductase subunit A2: QTN59_00715, QTN59_02615, QTN59_02645; heterodisulfide reductase subunit B2: QTN59_02655; heterodisulfide reductase subunit C2: QTN59_02650, QTN59_16375.
Coenzyme M 7-mercaptoheptanoylthreonine-phosphate heterodisulfide => Coenzyme B + Coenzyme M. Coenzyme B + Coenzyme M + 2 Coenzyme F420 + 2 Reduced ferredoxin + 2 H+ <=> Coenzyme M 7-mercaptoheptanoylthreonine-phosphate heterodisulfide + 2 Reduced coenzyme F420 + 2 Oxidized ferredoxin (R11928, EC 1.8.98.4). Catalysed by heterodisulfide reductase subunit A2: QTN59_00715, QTN59_02615, QTN59_02645; heterodisulfide reductase subunit B2: QTN59_02655; heterodisulfide reductase subunit C2: QTN59_02650, QTN59_16375.
Coenzyme M 7-mercaptoheptanoylthreonine-phosphate heterodisulfide => Coenzyme B + Coenzyme M. Coenzyme B + Coenzyme M + 2 Reduced ferredoxin + 2 H+ <=> Coenzyme M 7-mercaptoheptanoylthreonine-phosphate heterodisulfide + 2 Oxidized ferredoxin + 2 Hydrogen (R11943, EC 1.8.98.5). Catalysed by heterodisulfide reductase subunit A2: QTN59_00715, QTN59_02615, QTN59_02645; heterodisulfide reductase subunit B2: QTN59_02655; heterodisulfide reductase subunit C2: QTN59_02650, QTN59_16375; F420-non-reducing hydrogenase iron-sulfur subunit: QTN59_00720, QTN59_02635, QTN59_16380.
Coenzyme M 7-mercaptoheptanoylthreonine-phosphate heterodisulfide => Coenzyme B + Coenzyme M. Coenzyme B + Coenzyme M + 2 Reduced ferredoxin + 2 CO2 + 2 H+ <=> Coenzyme M 7-mercaptoheptanoylthreonine-phosphate heterodisulfide + 2 Oxidized ferredoxin + 2 Formate (R11944, EC 1.8.98.6). Catalysed by formate dehydrogenase (coenzyme F420) beta subunit: QTN59_02640; heterodisulfide reductase subunit A2: QTN59_00715, QTN59_02615, QTN59_02645; heterodisulfide reductase subunit B2: QTN59_02655; heterodisulfide reductase subunit C2: QTN59_02650, QTN59_16375; F420-non-reducing hydrogenase iron-sulfur subunit: QTN59_00720, QTN59_02635, QTN59_16380.
Acetate <=> Acetyl phosphate. ATP + Acetate <=> ADP + Acetyl phosphate (R00315, EC 2.7.2.1). Catalysed by acetate kinase: QTN59_01370.
Acetyl phosphate <=> Acetyl-CoA. Acetyl-CoA + Orthophosphate <=> CoA + Acetyl phosphate (R00230, EC 2.3.1.8). Catalysed by phosphate acetyltransferase: pta (QTN59_01375).
Acetate <=> Acetyl-CoA. ATP + Acetate + CoA <=> AMP + Diphosphate + Acetyl-CoA (R00235, EC 6.2.1.1). Catalysed by acetyl-CoA synthetase: acs (QTN59_10370).
Acetyl-CoA => 5-Methyl-5,6,7,8-tetrahydromethanopterin. Acetyl-CoA + 5,6,7,8-Tetrahydromethanopterin <=> CoA + 5-Methyl-5,6,7,8-tetrahydromethanopterin + CO (R09096). Catalysed by acetyl-CoA decarbonylase/synthase, CODH/ACS complex subunit gamma: acsC (QTN59_00705).
(2R)-3-Sulfolactate => 3-Sulfopyruvate. (2R)-3-Sulfolactate + NAD+ <=> 3-Sulfopyruvate + NADH + H+ (R07136, EC 1.1.1.37). Catalysed by malate dehydrogenase: mdh.
D-Fructose 6-phosphate => D-Fructose 1,6-bisphosphate. ATP + D-Fructose 6-phosphate <=> ADP + D-Fructose 1,6-bisphosphate (R00756, EC 2.7.1.11). Catalysed by ATP-dependent phosphofructokinase / diphosphate-dependent phosphofructokinase: QTN59_20650.
CO2 <=> CO. CO + H2O + 2 Oxidized ferredoxin <=> CO2 + 2 Reduced ferredoxin + 2 H+ (R07157, EC 1.2.7.4). Catalysed by anaerobic carbon-monoxide dehydrogenase iron sulfur subunit: QTN59_02730; anaerobic carbon-monoxide dehydrogenase catalytic subunit: cooS (QTN59_00690), cooS (QTN59_02735).
CO => Acetyl-CoA. Acetyl-CoA + Tetrahydrosarcinapterin <=> CoA + 5-Methyl-H4SPT + CO (R10219). Catalysed by acetyl-CoA decarbonylase/synthase, CODH/ACS complex subunit gamma: acsC.
L-Serine => 5,10-Methylenetetrahydromethanopterin. L-Serine + 5,6,7,8-Tetrahydromethanopterin <=> 5,10-Methylenetetrahydromethanopterin + Glycine + H2O (R09099, EC 2.1.2.1). Catalysed by glycine hydroxymethyltransferase: glyA.
2-Phospho-D-glycerate <=> 3-Phospho-D-glycerate (R01518, EC 5.4.2.12). Catalysed by 2,3-bisphosphoglycerate-independent phosphoglycerate mutase: gpmI (QTN59_19505); 2,3-bisphosphoglycerate-independent phosphoglycerate mutase: QTN59_19680.
Formate => CO2. Formate + Coenzyme F420 <=> CO2 + Reduced coenzyme F420 (R10797, EC 1.17.98.3). Catalysed by formate dehydrogenase (coenzyme F420) beta subunit: QTN59_02640.
Formylmethanofuran => Formate. Formylmethanofuran + H2O <=> Formate + Methanofuran (R08060, EC 1.2.7.12). Catalysed by formylmethanofuran dehydrogenase subunit E: QTN59_08730, QTN59_16260.
Pyruvate => Phosphoenolpyruvate. ATP + Pyruvate + H2O <=> AMP + Phosphoenolpyruvate + Orthophosphate (R00199, EC 2.7.9.2). Catalysed by pyruvate, water dikinase: ppsA (QTN59_08270).

This pathway is Methane metabolism - Candidatus Electrothrix communis.
KEGG pathway ecom00680
Class: Metabolism > Energy metabolism
